Protein lipoylation via endogenous pathway in Scedosporium apiospermum

Class: Protein modification. Proteins placed by automatic annotation (unreviewed entries).

Sub-pathway: protein N(6)-(lipoyl)lysine from octanoyl-[acyl-carrier-protein]
Step 2 of 2: lipoyl synthase (EC 2.8.1.8). Genes: SAPIO_CDS10036 (A0A084FW82)
  [[Fe-S] cluster scaffold protein carrying a second [4Fe-4S](2+) cluster] + N(6)-octanoyl-L-lysyl-[protein] + 2 oxidized [2Fe-2S]-[ferredoxin] + 2 S-adenosyl-L-methionine + 4 H(+) = [[Fe-S] cluster scaffold protein] + N(6)-[(R)-dihydrolipoyl]-L-lysyl-[protein] + 4 Fe(3+) + 2 hydrogen sulfide + 2 5'-deoxyadenosine + 2 L-methionine + 2 reduced [2Fe-2S]-[ferredoxin] [RHEA:16585]
